MapMan bin: Photosynthesis > photophosphorylation > photosystem II > PS-II complex > component PsbTn
Species: Phyllostachys edulis
Database: MapMan bin assignment (PLAZA 5.0)
Identifier: 1.1.1.2.10
Parent bin: Photosynthesis > photophosphorylation > photosystem II > PS-II complex

Genes assigned to this bin (1):
- PH02Gene43288
